# beta-Alanine metabolism - Bacteroides hominis Tbg-22
KEGG pathway bhom00410
Organism: Bacteroides hominis Tbg-22
The steps and any description are KEGG's general ones. This genome's genes are matched to them by orthology.
Only part of this genome's gene assignments is listed here.
Class: Metabolism > Metabolism of other amino acids

[Reactions]
- beta-Alanine => Pantothenate. ATP + (R)-Pantoate + beta-Alanine <=> AMP + Diphosphate + Pantothenate (R02473, EC 6.3.2.1). Catalysed by pantoate--beta-alanine ligase: panC (OXB14_007940).
- L-Aspartate => beta-Alanine. L-Aspartate <=> beta-Alanine + CO2 (R00489, EC 4.1.1.11). Catalysed by aspartate 1-decarboxylase: panD (OXB14_007945).
